Peptidoglycan biosynthesis - Brachyspira murdochii
KEGG pathway brm00550
Organism: Brachyspira murdochii (Prokaryotes > Bacteria > Spirochaetota > Brachyspira)
Projected from a reference pathway through KEGG orthologs, so not all of it need apply to this organism.
Class: Metabolism > Glycan biosynthesis and metabolism

Reactions:
  UDP-N-acetyl-alpha-D-glucosamine => UDP-N-acetyl-3-(1-carboxyvinyl)-D-glucosamine. Phosphoenolpyruvate + UDP-N-acetyl-alpha-D-glucosamine <=> UDP-N-acetyl-3-(1-carboxyvinyl)-D-glucosamine + Orthophosphate (R00660, EC 2.5.1.7). Catalysed by UDP-N-acetylglucosamine 1-carboxyvinyltransferase: Bmur_1340.
  UDP-N-acetyl-3-(1-carboxyvinyl)-D-glucosamine => UDP-N-acetylmuramate. UDP-N-acetylmuramate + NAD+ <=> UDP-N-acetyl-3-(1-carboxyvinyl)-D-glucosamine + NADH + H+ (R03191, EC 1.3.1.98). Catalysed by UDP-N-acetylmuramate dehydrogenase: Bmur_0408, Bmur_2368.
  UDP-N-acetylmuramate => UDP-N-acetylmuramoyl-L-alanine. ATP + UDP-N-acetylmuramate + L-Alanine <=> ADP + Orthophosphate + UDP-N-acetylmuramoyl-L-alanine (R03193, EC 6.3.2.8). Catalysed by UDP-N-acetylmuramate--alanine ligase: Bmur_0409.
  UDP-N-acetylmuramoyl-L-alanine => UDP-N-acetylmuramoyl-L-alanyl-D-glutamate. ATP + UDP-N-acetylmuramoyl-L-alanine + D-Glutamate <=> ADP + Orthophosphate + UDP-N-acetylmuramoyl-L-alanyl-D-glutamate (R02783, EC 6.3.2.9). Catalysed by UDP-N-acetylmuramoylalanine--D-glutamate ligase: Bmur_0335.
  UDP-N-acetylmuramoyl-L-alanyl-gamma-D-glutamyl-L-lysine + D-Alanyl-D-alanine => UDPMurNAc(oyl-L-Ala-D-gamma-Glu-L-Lys-D-Ala-D-Ala). ATP + UDP-N-acetylmuramoyl-L-alanyl-gamma-D-glutamyl-L-lysine + D-Alanyl-D-alanine <=> ADP + Orthophosphate + UDPMurNAc(oyl-L-Ala-D-gamma-Glu-L-Lys-D-Ala-D-Ala) (R04573, EC 6.3.2.10). Catalysed by UDP-N-acetylmuramoyl-tripeptide--D-alanyl-D-alanine ligase: Bmur_0193.
  UDPMurNAc(oyl-L-Ala-D-gamma-Glu-L-Lys-D-Ala-D-Ala) + di-trans,poly-cis-Undecaprenyl phosphate => MurAc(oyl-L-Ala-D-gamma-Glu-L-Lys-D-Ala-D-Ala)-diphospho-undecaprenol. UDPMurNAc(oyl-L-Ala-D-gamma-Glu-L-Lys-D-Ala-D-Ala) + di-trans,poly-cis-Undecaprenyl phosphate <=> UMP + MurAc(oyl-L-Ala-D-gamma-Glu-L-Lys-D-Ala-D-Ala)-diphospho-undecaprenol (R05629, EC 2.7.8.13). Catalysed by phospho-N-acetylmuramoyl-pentapeptide-transferase: Bmur_1787.
  MurAc(oyl-L-Ala-D-gamma-Glu-L-Lys-D-Ala-D-Ala)-diphospho-undecaprenol => Undecaprenyl-diphospho-N-acetylmuramoyl-(N-acetylglucosamine)-L-alanyl-gamma-D-glutamyl-L-lysyl-D-alanyl-D-alanine. MurAc(oyl-L-Ala-D-gamma-Glu-L-Lys-D-Ala-D-Ala)-diphospho-undecaprenol + UDP-N-acetyl-alpha-D-glucosamine <=> Undecaprenyl-diphospho-N-acetylmuramoyl-(N-acetylglucosamine)-L-alanyl-gamma-D-glutamyl-L-lysyl-D-alanyl-D-alanine + UDP (R05662, EC 2.4.1.227). Catalysed by UDP-N-acetylglucosamine--N-acetylmuramyl-(pentapeptide) pyrophosphoryl-undecaprenol N-acetylglucosamine transferase: Bmur_0410.
  UDP-N-acetylmuramoyl-L-alanyl-D-glutamate => UDP-N-acetylmuramoyl-L-alanyl-gamma-D-glutamyl-meso-2,6-diaminopimelate. ATP + UDP-N-acetylmuramoyl-L-alanyl-D-glutamate + meso-2,6-Diaminoheptanedioate <=> ADP + Orthophosphate + UDP-N-acetylmuramoyl-L-alanyl-gamma-D-glutamyl-meso-2,6-diaminopimelate (R02788, EC 6.3.2.13). Catalysed by UDP-N-acetylmuramoyl-L-alanyl-D-glutamate--2,6-diaminopimelate ligase: Bmur_2802.
  UDP-N-acetylmuramoyl-L-alanyl-gamma-D-glutamyl-meso-2,6-diaminopimelate + D-Alanyl-D-alanine => UDP-N-acetylmuramoyl-L-alanyl-D-glutamyl-6-carboxy-L-lysyl-D-alanyl-D-alanine. ATP + UDP-N-acetylmuramoyl-L-alanyl-gamma-D-glutamyl-meso-2,6-diaminopimelate + D-Alanyl-D-alanine <=> ADP + Orthophosphate + UDP-N-acetylmuramoyl-L-alanyl-D-glutamyl-6-carboxy-L-lysyl-D-alanyl-D-alanine (R04617, EC 6.3.2.10). Catalysed by UDP-N-acetylmuramoyl-tripeptide--D-alanyl-D-alanine ligase: Bmur_0193.
  UDP-N-acetylmuramoyl-L-alanyl-D-glutamyl-6-carboxy-L-lysyl-D-alanyl-D-alanine + di-trans,poly-cis-Undecaprenyl phosphate => Undecaprenyl-diphospho-N-acetylmuramoyl-L-alanyl-D-glutamyl-meso-2,6-diaminopimeloyl-D-alanyl-D-alanine. UDP-N-acetylmuramoyl-L-alanyl-D-glutamyl-6-carboxy-L-lysyl-D-alanyl-D-alanine + di-trans,poly-cis-Undecaprenyl phosphate <=> UMP + Undecaprenyl-diphospho-N-acetylmuramoyl-L-alanyl-D-glutamyl-meso-2,6-diaminopimeloyl-D-alanyl-D-alanine (R05630, EC 2.7.8.13). Catalysed by phospho-N-acetylmuramoyl-pentapeptide-transferase: Bmur_1787.
  Undecaprenyl-diphospho-N-acetylmuramoyl-L-alanyl-D-glutamyl-meso-2,6-diaminopimeloyl-D-alanyl-D-alanine => Undecaprenyl-diphospho-N-acetylmuramoyl-(N-acetylglucosamine)-L-alanyl-D-glutamyl-meso-2,6-diaminopimeloyl-D-alanyl-D-alanine. Undecaprenyl-diphospho-N-acetylmuramoyl-L-alanyl-D-glutamyl-meso-2,6-diaminopimeloyl-D-alanyl-D-alanine + UDP-N-acetyl-alpha-D-glucosamine <=> Undecaprenyl-diphospho-N-acetylmuramoyl-(N-acetylglucosamine)-L-alanyl-D-glutamyl-meso-2,6-diaminopimeloyl-D-alanyl-D-alanine + UDP (R05032, EC 2.4.1.227). Catalysed by UDP-N-acetylglucosamine--N-acetylmuramyl-(pentapeptide) pyrophosphoryl-undecaprenol N-acetylglucosamine transferase: Bmur_0410.
  UDP-N-acetyl-3-(1-carboxyvinyl)-D-glucosamine => UDP-N-acetylmuramate. UDP-N-acetylmuramate + NADP+ <=> UDP-N-acetyl-3-(1-carboxyvinyl)-D-glucosamine + NADPH + H+ (R03192, EC 1.3.1.98). Catalysed by UDP-N-acetylmuramate dehydrogenase: Bmur_0408, Bmur_2368.
  D-Alanine <=> D-Alanyl-D-alanine. ATP + 2 D-Alanine <=> ADP + Orthophosphate + D-Alanyl-D-alanine (R01150, EC 6.3.2.4). Catalysed by D-alanine-D-alanine ligase: Bmur_1208.
  trans,trans-Farnesyl diphosphate => di-trans,poly-cis-Undecaprenyl diphosphate. trans,trans-Farnesyl diphosphate + 8 Isopentenyl diphosphate <=> di-trans,poly-cis-Undecaprenyl diphosphate + 8 Diphosphate (R06447, EC 2.5.1.31). Catalysed by undecaprenyl diphosphate synthase: Bmur_2592.
  di-trans,poly-cis-Undecaprenyl diphosphate => di-trans,poly-cis-Undecaprenyl phosphate. di-trans,poly-cis-Undecaprenyl diphosphate + H2O <=> di-trans,poly-cis-Undecaprenyl phosphate + Orthophosphate (R05627, EC 3.6.1.27). Catalysed by undecaprenyl-diphosphatase: Bmur_0196.

Other genes on the map:
  Bmur_0189: penicillin-binding protein, 1A family [K05366; EC 2.4.99.28, 3.4.16.4]
  Bmur_2518: glycosyl transferase family 51 [K05367; EC 2.4.99.28]
  Bmur_2504: penicillin-binding protein 2 [K05515; EC 3.4.16.4]
  Bmur_0017: Peptidoglycan glycosyltransferase [K03587; EC 3.4.16.4]
